MapMan bin: RNA processing > RNA modification > tRNA methylation > TRM9-TRM112 tRNA uridine-methyltransferase complex > component TRM9
Species: Aegilops tauschii
Database: MapMan bin assignment (PLAZA 5.0)
Identifier: 16.5.7.4.1
Parent bin: RNA processing > RNA modification > tRNA methylation > TRM9-TRM112 tRNA uridine-methyltransferase complex

Genes assigned to this bin (1):
- AET6Gv20752100
